Protein glycosylation in Ganoderma sinense ZZ0214-1

Class: Protein modification. Proteins placed by automatic annotation (unreviewed entries).

Member: UDP-N-acetylglucosamine--dolichyl-phosphate N-acetylglucosaminephosphotransferase (EC 2.7.8.15). Genes: GSI_15522 (A0A2G8RMT2)
  a di-trans,poly-cis-dolichyl phosphate + UDP-N-acetyl-alpha-D-glucosamine = an N-acetyl-alpha-D-glucosaminyl-diphospho-di-trans,poly-cis-dolichol + UMP [RHEA:13289]
Member: dolichyl-phosphate-mannose--protein mannosyltransferase (EC 2.4.1.109). Genes: GSI_14146 (A0A2G8RSC4), GSI_13010 (A0A2G8RUD4), GSI_00260 (A0A2G8SS10)
  a di-trans,poly-cis-dolichyl beta-D-mannosyl phosphate + L-seryl-[protein] = 3-O-(alpha-D-mannosyl)-L-seryl-[protein] + a di-trans,poly-cis-dolichyl phosphate + H(+) [RHEA:17377]
  a di-trans,poly-cis-dolichyl beta-D-mannosyl phosphate + L-threonyl-[protein] = 3-O-(alpha-D-mannosyl)-L-threonyl-[protein] + a di-trans,poly-cis-dolichyl phosphate + H(+) [RHEA:53396]
Member: dolichyl-phosphate beta-D-mannosyltransferase (EC 2.4.1.83). Genes: GSI_10654 (A0A2G8S156)
  a di-trans,poly-cis-dolichyl phosphate + GDP-alpha-D-mannose = a di-trans,poly-cis-dolichyl beta-D-mannosyl phosphate + GDP [RHEA:21184]
Member: dolichyl-diphosphooligosaccharide--protein glycotransferase (EC 2.4.99.18). Genes: GSI_12682 (A0A2G8RTG1)
  a di-trans,poly-cis-dolichyl diphosphooligosaccharide + L-asparaginyl-[protein] = N(4)-(oligosaccharide-(1->4)-N-acetyl-beta-D-glucosaminyl-(1->4)-N-acetyl-beta-D-glucosaminyl)-L-asparaginyl-[protein] + a di-trans,poly-cis-dolichyl diphosphate + H(+) [RHEA:22980]
Member: GDP-Man:Man2GlcNAc2-PP-dolichol alpha-1,6-mannosyltransferase (EC 2.4.1.257); GDP-Man:Man1GlcNAc2-PP-dolichol alpha-1,3-mannosyltransferase (EC 2.4.1.132). Genes: GSI_11243 (A0A2G8RYV2)
  an alpha-D-Man-(1->3)-beta-D-Man-(1->4)-beta-D-GlcNAc-(1->4)-alpha-D-GlcNAc-diphospho-di-trans,poly-cis-dolichol + GDP-alpha-D-mannose = an alpha-D-Man-(1->3)-[alpha-D-Man-(1->6)]-beta-D-Man-(1->4)-beta-D-GlcNAc-(1->4)-alpha-D-GlcNAc-diphospho-di-trans,poly-cis-dolichol + GDP + H(+) [RHEA:29519]
  a beta-D-Man-(1->4)-beta-D-GlcNAc-(1->4)-alpha-D-GlcNAc-diphospho-di-trans,poly-cis-dolichol + GDP-alpha-D-mannose = an alpha-D-Man-(1->3)-beta-D-Man-(1->4)-beta-D-GlcNAc-(1->4)-alpha-D-GlcNAc-diphospho-di-trans,poly-cis-dolichol + GDP + H(+) [RHEA:29515]
Member: GDP-Man:Man3GlcNAc2-PP-dolichol alpha-1,2-mannosyltransferase (EC 2.4.1.131). Genes: GSI_02891 (A0A2G8SN01)
  an alpha-D-Man-(1->3)-[alpha-D-Man-(1->6)]-beta-D-Man-(1->4)-beta-D-GlcNAc-(1->4)-alpha-D-GlcNAc-diphospho-di-trans,poly-cis-dolichol + 2 GDP-alpha-D-mannose = an alpha-D-Man-(1->2)-alpha-D-Man-(1->2)-alpha-D-Man-(1->3)-[alpha-D-Man-(1->6)]-beta-D-Man-(1->4)-beta-D-GlcNAc-(1->4)-alpha-D-GlcNAc-diphospho-di-trans,poly-cis-dolichol + 2 GDP + 2 H(+) [RHEA:29523]
Member: dolichyl-P-Man:Man5GlcNAc2-PP-dolichol alpha-1,3-mannosyltransferase (EC 2.4.1.258). Genes: GSI_13887 (A0A2G8RRI9)
  an alpha-D-Man-(1->2)-alpha-D-Man-(1->2)-alpha-D-Man-(1->3)-[alpha-D-Man-(1->6)]-beta-D-Man-(1->4)-beta-D-GlcNAc-(1->4)-alpha-D-GlcNAc-diphospho-di-trans,poly-cis-dolichol + a di-trans,poly-cis-dolichyl beta-D-mannosyl phosphate = an alpha-D-Man-(1->2)-alpha-D-Man-(1->2)-alpha-D-Man-(1->3)-[alpha-D-Man-(1->3)-alpha-D-Man-(1->6)]-beta-D-Man-(1->4)-beta-D-GlcNAc-(1->4)-alpha-D-GlcNAc-diphospho-di-trans,poly-cis-dolichol + a di-trans,poly-cis-dolichyl phosphate + H(+) [RHEA:29527]
Member: dolichyl-P-Man:Man7GlcNAc2-PP-dolichol alpha-1,6-mannosyltransferase (EC 2.4.1.260). Genes: GSI_02035 (A0A2G8SNH7)
  an alpha-D-Man-(1->2)-alpha-D-Man-(1->2)-alpha-D-Man-(1->3)-[alpha-D-Man-(1->2)-alpha-D-Man-(1->3)-alpha-D-Man-(1->6)]-beta-D-Man-(1->4)-beta-D-GlcNAc-(1->4)-alpha-D-GlcNAc-diphospho-di-trans,poly-cis-dolichol + a di-trans,poly-cis-dolichyl beta-D-mannosyl phosphate = an alpha-D-Man-(1->2)-alpha-D-Man-(1->2)-alpha-D-Man-(1->3)-[alpha-D-Man-(1->2)-alpha-D-Man-(1->3)-[alpha-D-Man-(1->6)]-alpha-D-Man-(1->6)]-beta-D-Man-(1->4)-beta-D-GlcNAc-(1->4)-alpha-D-GlcNAc-diphospho-di-trans,poly-cis-dolichol + a di-trans,poly-cis-dolichyl phosphate + H(+) [RHEA:29535]
Member: dolichyl-P-Glc:Glc1Man9GlcNAc2-PP-dolichol alpha-1,3-glucosyltransferase (EC 2.4.1.265). Genes: GSI_00942 (A0A2G8STZ3)
  an alpha-D-Glc-(1->3)-alpha-D-Man-(1->2)-alpha-D-Man-(1->2)-alpha-D-Man-(1->3)-[alpha-D-Man-(1->2)-alpha-D-Man-(1->3)-[alpha-D-Man-(1->2)-alpha-D-Man-(1->6)]-alpha-D-Man-(1->6)]-beta-D-Man-(1->4)-beta-D-GlcNAc-(1->4)-alpha-D-GlcNAc-diphospho-di-trans,poly-cis-dolichol + a di-trans,poly-cis-dolichyl beta-D-glucosyl phosphate = an alpha-D-Glc-(1->3)-alpha-D-Glc-(1->3)-alpha-D-Man-(1->2)-alpha-D-Man-(1->2)-alpha-D-Man-(1->3)-[alpha-D-Man-(1->2)-alpha-D-Man-(1->3)-[alpha-D-Man-(1->2)-alpha-D-Man-(1->6)]-alpha-D-Man-(1->6)]-beta-D-Man-(1->4)-beta-D-GlcNAc-(1->4)-alpha-D-GlcNAc-diphospho-di-trans,poly-cis-dolichol + a di-trans,poly-cis-dolichyl phosphate + H(+) [RHEA:31307]
Member: ditrans,polycis-polyprenyl diphosphate synthase [(2E,6E)-farnesyl diphosphate specific] (EC 2.5.1.87). Genes: GSI_06594 (A0A2G8SDP2)
  n isopentenyl diphosphate + (2E,6E)-farnesyl diphosphate = a di-trans,poly-cis-polyprenyl diphosphate + n diphosphate [RHEA:53008]
Other members. Genes: GSI_15173 (A0A2G8RLU1), GSI_14767 (A0A2G8RPM9), GSI_12612 (A0A2G8RT84), GSI_07656 (A0A2G8S8H9), GSI_07778 (A0A2G8S8U2), GSI_07382 (A0A2G8SAP7), GSI_06240 (A0A2G8SD66), GSI_00361 (A0A2G8SSF2), GSI_00726 (A0A2G8STF2)
